Gluconeogenesis in Actinokineospora spheciospongiae

Class: Carbohydrate biosynthesis. Proteins placed by automatic annotation (unreviewed entries).

Member: phosphoenolpyruvate carboxykinase (GTP) (EC 4.1.1.32). Genes: pckG (UO65_6346, W7IWQ1)
  oxaloacetate + GTP = phosphoenolpyruvate + GDP + CO2 [RHEA:10388]
Member: fructose-bisphosphatase (EC 3.1.3.11). Genes: UO65_5163 (W7IH11)
  beta-D-fructose 1,6-bisphosphate + H2O = beta-D-fructose 6-phosphate + phosphate [RHEA:11064]
Member: triose-phosphate isomerase (EC 5.3.1.1). Genes: tpiA (UO65_5397, W7IRH7)
  D-glyceraldehyde 3-phosphate = dihydroxyacetone phosphate [RHEA:18585]
